XMP biosynthesis via de novo pathway in Polyangium spumosum

Class: Purine metabolism. Proteins placed by automatic annotation (unreviewed entries).

Sub-pathway: XMP from IMP
Step 1 of 1: IMP dehydrogenase (EC 1.1.1.205). Genes: guaB (GF068_19845, A0A6N7PTN9)
  IMP + NAD(+) + H2O = XMP + NADH + H(+) [RHEA:11708]
